L-proline biosynthesis in Synechococcus elongatus PCC 6301

Class: Amino-acid biosynthesis. Proteins placed by automatic annotation (unreviewed entries).

Sub-pathway: L-glutamate 5-semialdehyde from L-glutamate
Step 2 of 2: glutamate-5-semialdehyde dehydrogenase (EC 1.2.1.41). Genes: proA (syc1855_d, A0A0H3K3X2)
  L-glutamate 5-semialdehyde + phosphate + NADP(+) = L-glutamyl 5-phosphate + NADPH + H(+) [RHEA:19541]

Sub-pathway: L-proline from L-glutamate 5-semialdehyde
Step 1 of 1: pyrroline-5-carboxylate reductase (EC 1.5.1.2). Genes: proC (syc2035_d, A0A0H3K800)
  L-proline + NADP(+) = (S)-1-pyrroline-5-carboxylate + NADPH + 2 H(+) [RHEA:14109]
  L-proline + NAD(+) = (S)-1-pyrroline-5-carboxylate + NADH + 2 H(+) [RHEA:14105]
